Polypeptide chain elongation in Pedobacter steynii

Class: Protein biosynthesis. Proteins placed by automatic annotation (unreviewed entries).

Other members. Genes: efp (BFS30_05355, A0A1D7QDF2), efp (BFS30_21995, A0A1D7QLP0), efp (SAMN05421820_10442, A0A1G9U2X8), efp (SAMN05421820_109161, A0A1H0E1I9)
